Clusters of the STRING functional association network
Organism: Xenopus tropicalis

Mixed, incl. Hormone receptor domain, and FAM195 family: mcrip1, dhrs7c, gcgr, LOC100487239, glp2r, saysd1, gcg
Mixed, incl. 3-oxoacyl-[acyl-carrier-protein] synthase activity, and Glucagon like hormones: ghrh, SERAC1, tmem242, tmem196, gtf2h5
Trace-amine receptor activity, and Pyroptosis: c1orf174, gsdme, zap70-2, LOC100495051, taar3p
Neuropeptide signaling pathway, and Melanocortin receptor activity: MC3R, OPRD1, pnoc, gpr83, pmch, psmd13-2, HCRTR2, npy5r, taf1b, AFTPH, lrrk1, il1rapl1, yrdc-2, OPRM1, mchr1.1, ENSXETP00000016475, ogfrl1, LOC100488276, mc5r, MC2R, mchr1.2, NPY2R, myzap, npy, LOC101730739, Mrap, pomc, MC4R, pyy, mrap2, npy1r, MC1R, zmynd19, lep, ENSXETP00000033084, hcrt, oprk1, penk, LOC100491805, mchr2, NTS, agrp, GHSR, LOC108648264, naaa, iqce-2, LOC101733910, NTSR2, LOC101734133
Neuropeptide receptor binding, and Neuropeptide binding: MC3R, OPRD1, pnoc, gpr83, pmch, psmd13-2, HCRTR2, npy5r, taf1b, il1rapl1, yrdc-2, OPRM1, mchr1.1, ogfrl1, LOC100488276, mc5r, MC2R, mchr1.2, NPY2R, npy, Mrap, pomc, MC4R, pyy, mrap2, npy1r, MC1R, zmynd19, lep, hcrt, oprk1, penk, LOC100491805, mchr2, agrp, naaa, iqce-2, LOC101734133
Mixed, incl. Neuropeptide receptor binding, and Melanocortin receptor activity: MC3R, gpr83, pmch, psmd13-2, HCRTR2, npy5r, taf1b, il1rapl1, yrdc-2, mchr1.1, LOC100488276, mc5r, MC2R, mchr1.2, NPY2R, npy, Mrap, pomc, MC4R, pyy, mrap2, npy1r, MC1R, zmynd19, lep, hcrt, LOC100491805, mchr2, agrp, iqce-2, LOC101734133
Mixed, incl. Melanocortin receptor binding, and Melanocortin receptor activity: MC3R, gpr83, npy5r, taf1b, mc5r, MC2R, NPY2R, npy, Mrap, pomc, MC4R, pyy, mrap2, npy1r, MC1R, lep, LOC100491805, agrp, iqce-2
Melanocortin receptor binding, and Melanocortin receptor activity: mc5r, pomc, MC4R, MC1R, lep, agrp, iqce-2
Neuropeptide Y receptor binding, and Cardiac left ventricle morphogenesis: npy5r, taf1b, NPY2R, npy, pyy
Mixed, incl. Sleep, and Melanin-concentrating hormone receptor: pmch, psmd13-2, HCRTR2, il1rapl1, yrdc-2, mchr1.1, LOC100488276, mchr1.2, zmynd19, hcrt, mchr2, LOC101734133
Melanin-concentrating hormone receptor, and Prepro-orexin: pmch, yrdc-2, mchr1.1, mchr1.2, mchr2
Opioid peptide, and Regulation of Wnt protein secretion: OPRD1, pnoc, OPRM1, oprk1, penk
Mixed, incl. Positive regulation of response to nutrient levels, and Clathrin-binding box of Aftiphilin, vesicle trafficking: AFTPH, lrrk1, ENSXETP00000016475, myzap, LOC101730739, ENSXETP00000033084, NTS, GHSR, LOC108648264, LOC101733910, NTSR2
Mixed, incl. Clathrin-binding box of Aftiphilin, vesicle trafficking, and Clathrin coat of trans-Golgi network vesicle: AFTPH, lrrk1, ENSXETP00000016475, ENSXETP00000033084, NTS, NTSR2
Positive regulation of response to nutrient levels, and Plasma lipoprotein particle assembly: myzap, LOC101730739, GHSR, LOC108648264, LOC101733910
Mixed, incl. Somatostatin signaling pathway, and Galanin receptor activity: rnf149-2, GALR2, zbtb14, inpp5f, gal.2, cckar, galr1, LOC101730640, gast, camk2g, SSTR5, dok7, ap5b1-2, LOC100125055, slc26a7, sstr3, cck, xt6l, F6WGY6_XENTR, galr3, ENSXETP00000041389, sst.1, sstr1
Mixed, incl. Somatostatin signaling pathway, and Gastrin/cholecystokinin family: zbtb14, inpp5f, cckar, LOC101730640, gast, camk2g, SSTR5, dok7, ap5b1-2, slc26a7, sstr3, cck, xt6l, F6WGY6_XENTR, ENSXETP00000041389, sst.1, sstr1
Somatostatin signaling pathway: zbtb14, ap5b1-2, sstr3, sst.1, sstr1
Precatalytic spliceosome, and The cwf21 family is involved in mRNA splicing. It has been isolated as a subcomplex of the splicosome in Schizosaccharomyces pombe (PUBMED:11884590). The function of the cwf21 domain is to bind directly to the spliceosomal protein Prp8. Mutations in ...: dhx16, srrm2, ENSXETP00000020761, gpkow, rbmx2, bud13, rnf113a, CWC27, ttc4-2, snip1
Mixed, incl. Gastrin/cholecystokinin family, and Gastrin / cholecystokinin / caerulein family: cckar, dok7, cck, xt6l, F6WGY6_XENTR, ENSXETP00000041389
Galanin receptor activity: rnf149-2, GALR2, gal.2, galr1, galr3
Mixed, incl. Monoamine transmembrane transporter activity, and Phospholipase C-activating serotonin receptor signaling pathway: slc6a3, slc18a1, htr2b, GRIK1, th2, slc6a2, slc6a4, en1, htr2a, adra2c, EPS8L2, DRD4, HTR2C, SLC6A4, FEV
Phospholipase C-activating serotonin receptor signaling pathway, and Trichohyalin-plectin-homology domain: slc18a1, htr2b, slc6a4, htr2a, HTR2C
Peptidyl-glycine modification, and Precatalytic spliceosome: rbmx2, bud13, rnf113a, CWC27, snip1
Dopamine:sodium symporter activity, and Tyrosine 3-monooxygenase activity: slc6a3, th2, slc6a2, en1, adra2c
Mixed, incl. Hormone, and Protein-hormone receptor activity: prph2, gnrhr2/nmi, LOC100490615, prl.2, tmub2-2, LOC108648773, ENSXETP00000011359, LOC101733206, Crygdl.23, optc, GHR, gh2, LOC100489375, cln3-2, gnrhr, tmem135, trhr, POU1F1, dppa2, kissr2, ROM1, prl.1, FSHB, trhde, trhr3, rnf112, ENSXETP00000027960, kiss1b, CGA, lim2, PRLR, tshb, slco5a1-2, CCDC25, LOC100491295, rabggta-2, FSHR, gnrh2, pgpep1, kiss1r, amelx, gnrh1, gh1, prop1, tg, trhr2, kissr1b, trh, gnrhr2, crygbl.1, kiss1
Mixed, incl. Hormone, and Protein-hormone receptor activity: gnrhr2/nmi, LOC100490615, prl.2, tmub2-2, ENSXETP00000011359, LOC101733206, gnrhr, tmem135, trhr, POU1F1, kissr2, prl.1, FSHB, trhde, trhr3, ENSXETP00000027960, kiss1b, CGA, PRLR, tshb, slco5a1-2, FSHR, gnrh2, pgpep1, kiss1r, gnrh1, prop1, trhr2, kissr1b, trh, gnrhr2, kiss1
Hormone, and Protein-hormone receptor activity: gnrhr2/nmi, LOC100490615, prl.2, tmub2-2, ENSXETP00000011359, gnrhr, tmem135, POU1F1, kissr2, prl.1, FSHB, ENSXETP00000027960, kiss1b, CGA, PRLR, tshb, slco5a1-2, FSHR, gnrh2, kiss1r, gnrh1, prop1, kissr1b, gnrhr2, kiss1
Mixed, incl. Prolactin receptor binding, and Glycoprotein hormone beta chain homologues.: LOC100490615, prl.2, tmub2-2, ENSXETP00000011359, POU1F1, prl.1, FSHB, ENSXETP00000027960, CGA, PRLR, tshb, FSHR, prop1
Prolactin receptor binding, and Leukemia inhibitory factor receptor activity: prl.2, ENSXETP00000011359, POU1F1, prl.1, PRLR, prop1
Glycoprotein hormone beta chain homologues., and Pituitary gonadotropin complex: LOC100490615, tmub2-2, FSHB, CGA, tshb, FSHR
Mixed, incl. Amidation, and Protein-hormone receptor activity: gnrhr2/nmi, gnrhr, tmem135, kissr2, kiss1b, slco5a1-2, gnrh2, kiss1r, gnrh1, kissr1b, gnrhr2, kiss1
Neuropeptide receptor activity, and Peptide ligand-binding receptors: kissr2, kiss1b, kiss1r, kissr1b, kiss1
Amidation, and Protein-hormone receptor activity: gnrhr2/nmi, gnrhr, gnrh2, gnrh1, gnrhr2
Thyrotropin-releasing hormone receptor activity, and Thyrotropin-releasing hormone (TRH): LOC101733206, trhr, trhde, trhr3, pgpep1, trhr2, trh
Mixed, incl. Structural constituent of eye lens, and Somatotropin hormone family: prph2, LOC108648773, Crygdl.23, optc, GHR, gh2, LOC100489375, cln3-2, dppa2, ROM1, rnf112, lim2, CCDC25, LOC100491295, rabggta-2, amelx, gh1, tg, crygbl.1
Mixed, incl. Somatotropin hormone family, and Detection of light stimulus involved in visual perception: prph2, LOC108648773, optc, GHR, gh2, LOC100489375, LOC100491295, rabggta-2, amelx, gh1, tg
Mixed, incl. Somatotropin hormone family, and Menorin: prph2, GHR, gh2, amelx, gh1, tg
Mixed, incl. Lens fibre membrane intrinsic protein, and SAP domain: cln3-2, dppa2, rnf112, lim2, crygbl.1
Mostly uncharacterized, incl. De novo actin filament nucleation, and Cordon-bleu ubiquitin-like domain: Npff, qrfpr, FAM83B, gucd1, fnta-2, jmy, tifa, cobl, NPFFR2, LOC101733830, wdr19-3, rasa1-2, sulf1-3, ENSXETP00000033531, alpk1, nap1l1-2, npffr1.1, RBP3, GPR135, faim2-2, alpk1-2, TINAGL1, whamm
